A KEGG organism pathway
Organism: Azorhizobium caulinodans (Prokaryotes > Bacteria > Alphaproteobacteria > Azorhizobium)
The steps and any description are KEGG's general ones. This genome's genes are matched to them by orthology.

Reactions:
  L-Selenocysteine => L-Alanine + Hydrogen selenide. L-Selenocysteine + Reduced acceptor <=> Hydrogen selenide + L-Alanine + Acceptor (R03599, EC 4.4.1.16). Catalysed by cysteine desulfurase / selenocysteine lyase: sufS (AZC_3612), sufS (AZC_1047).
  Hydrogen selenide => Selenophosphoric acid. ATP + Hydrogen selenide + H2O <=> AMP + Selenophosphoric acid + Orthophosphate (R03595, EC 2.7.9.3). Catalysed by selenide, water dikinase: AZC_1163.
  L-Seryl-tRNA(Sec) + Selenophosphoric acid => L-Selenocysteinyl-tRNA(Sec). L-Seryl-tRNA(Sec) + Selenophosphoric acid <=> L-Selenocysteinyl-tRNA(Sec) + Orthophosphate (R08219, EC 2.9.1.1). Catalysed by L-seryl-tRNA(Ser) seleniumtransferase: AZC_1155.
  Selenate => Adenylyl selenate. ATP + Selenate <=> Diphosphate + Adenylyl selenate (R04929, EC 2.7.7.4). Catalysed by bifunctional enzyme CysN/CysC: AZC_0928; sulfate adenylyltransferase subunit 2: AZC_0927.
  L-Selenocystathionine => Selenohomocysteine. L-Selenocystathionine + H2O <=> Selenohomocysteine + Ammonia + Pyruvate (R04941, EC 4.4.1.13). Catalysed by cysteine-S-conjugate beta-lyase: AZC_1584.
  Selenohomocysteine => L-Selenomethionine. Selenohomocysteine + 5-Methyltetrahydropteroyltri-L-glutamate <=> L-Selenomethionine + Tetrahydropteroyltri-L-glutamate (R09365, EC 2.1.1.13). Catalysed by 5-methyltetrahydrofolate--homocysteine methyltransferase: AZC_4341.
  L-Selenomethionine => Selenomethionyl-tRNA(Met). ATP + L-Selenomethionine + tRNA(Met) <=> AMP + Diphosphate + Selenomethionyl-tRNA(Met) (R04773, EC 6.1.1.10). Catalysed by methionyl-tRNA synthetase: AZC_2175.
  Selenite => Hydrogen selenide. Hydrogen selenide + 3 NADP+ + 3 H2O <=> Selenite + 3 NADPH + 5 H+ (R03596, EC 1.8.1.9). Catalysed by thioredoxin reductase (NADPH): AZC_1148.
  Methylselenic acid => Methaneselenol. 2 NADPH + 2 H+ + Methylselenic acid <=> 2 NADP+ + 2 H2O + Methaneselenol (R09372, EC 1.8.1.9). Catalysed by thioredoxin reductase (NADPH): AZC_1148.

Name of this pathway: Selenocompound metabolism - Azorhizobium caulinodans
KEGG pathway azc00450
Class: Metabolism > Metabolism of other amino acids
